EMBL GEMs Gordonia soli NBRC 108243: Aromatic Compounds Degradation, Toluene Pathway
Organism: Gordonia soli NBRC 108243
3 reactions and 2 genes.
The model file names no subsystems; reactions are grouped by the subsystem or pathway that their identifiers have in BiGG, VMH, KEGG or MetaCyc, so a group may be only a fragment of its pathway.

- O2 + Catechol => 2-Hydroxymuconate semialdehyde in the cytosol. Catechol 2 3 dioxygenase (EC 1.13.11.2), encoded by WP_007624321.1.
- H2O + 2-Hydroxymuconate semialdehyde => Formate + 2 H+ + 2-Oxopent-4-enoate in the cytosol. 2 hydroxymuconic semi aldehyde (EC 3.7.1.9), encoded by WP_007624302.1.
- H+ + Nicotinamide adenine dinucleotide - reduced + O2 + Toluene => H2O + Nicotinamide adenine dinucleotide + Benzyl alcohol in the cytosol. Toluene monooxygenase  pWW0 (EC 1.14.13, 1.14.13.), no gene assigned.

Genes: WP_007624321.1, WP_007624302.1